Organism: Acidihalobacter prosperus. Proteins placed by automatic annotation (unreviewed entries).

Sub-pathway: IMP from 5-formamido-1-(5-phospho-D-ribosyl)imidazole-4-carboxamide
Step 1 of 1: IMP cyclohydrolase (EC 3.5.4.10); phosphoribosylaminoimidazolecarboxamide formyltransferase (EC 2.1.2.3). Genes: purH (Thpro_021977, A0A1A6C521)
  IMP + H2O = 5-formamido-1-(5-phospho-D-ribosyl)imidazole-4-carboxamide [RHEA:18445]
  (6R)-10-formyltetrahydrofolate + 5-amino-1-(5-phospho-beta-D-ribosyl)imidazole-4-carboxamide = 5-formamido-1-(5-phospho-D-ribosyl)imidazole-4-carboxamide + (6S)-5,6,7,8-tetrahydrofolate [RHEA:22192]

Sub-pathway: N(1)-(5-phospho-D-ribosyl)glycinamide from 5-phospho-alpha-D-ribose 1-diphosphate
Step 1 of 2: amidophosphoribosyltransferase (EC 2.4.2.14). Genes: purF (Thpro_023165, A0A1A6C2Z0)
  5-phospho-beta-D-ribosylamine + L-glutamate + diphosphate = 5-phospho-alpha-D-ribose 1-diphosphate + L-glutamine + H2O [RHEA:14905]
Step 2 of 2: phosphoribosylamine--glycine ligase (EC 6.3.4.13). Genes: purD (Thpro_021983, A0A1A6C533)
  5-phospho-beta-D-ribosylamine + glycine + ATP = N(1)-(5-phospho-beta-D-ribosyl)glycinamide + ADP + phosphate + H(+) [RHEA:17453]

Sub-pathway: N(2)-formyl-N(1)-(5-phospho-D-ribosyl)glycinamide from N(1)-(5-phospho-D-ribosyl)glycinamide (10-formyl THF route)
Step 1 of 1: phosphoribosylglycinamide formyltransferase 1 (EC 2.1.2.2). Genes: purN (Thpro_020995, A0A1A6C5Y3)
  N(1)-(5-phospho-beta-D-ribosyl)glycinamide + (6R)-10-formyltetrahydrofolate = N(2)-formyl-N(1)-(5-phospho-beta-D-ribosyl)glycinamide + (6S)-5,6,7,8-tetrahydrofolate + H(+) [RHEA:15053]

Sub-pathway: N(2)-formyl-N(1)-(5-phospho-D-ribosyl)glycinamide from N(1)-(5-phospho-D-ribosyl)glycinamide (formate route)
Step 1 of 1: phosphoribosylglycinamide formyltransferase 2 (EC 6.3.1.21). Genes: purT (Thpro_020913, A0A1A6C5M6)
  N(1)-(5-phospho-beta-D-ribosyl)glycinamide + formate + ATP = N(2)-formyl-N(1)-(5-phospho-beta-D-ribosyl)glycinamide + ADP + phosphate + H(+) [RHEA:24829]

Sub-pathway: 5-amino-1-(5-phospho-D-ribosyl)imidazole from N(2)-formyl-N(1)-(5-phospho-D-ribosyl)glycinamide
Step 1 of 2: phosphoribosylformylglycinamidine synthase (EC 6.3.5.3). Genes: purL (Thpro_020693, A0A1A6C8T2)
  N(2)-formyl-N(1)-(5-phospho-beta-D-ribosyl)glycinamide + L-glutamine + ATP + H2O = 2-formamido-N(1)-(5-O-phospho-beta-D-ribosyl)acetamidine + L-glutamate + ADP + phosphate + H(+) [RHEA:17129]
Step 2 of 2: phosphoribosylformylglycinamidine cyclo-ligase (EC 6.3.3.1). Genes: purM (Thpro_020994, A0A1A6C5V9)
  2-formamido-N(1)-(5-O-phospho-beta-D-ribosyl)acetamidine + ATP = 5-amino-1-(5-phospho-beta-D-ribosyl)imidazole + ADP + phosphate + H(+) [RHEA:23032]

Sub-pathway: 5-amino-1-(5-phospho-D-ribosyl)imidazole-4-carboxylate from 5-amino-1-(5-phospho-D-ribosyl)imidazole (N5-CAIR route)
Step 1 of 2: 5-(carboxyamino)imidazole ribonucleotide synthase (EC 6.3.4.18). Genes: purK (Thpro_022352, A0A1A6C0L0)
  5-amino-1-(5-phospho-beta-D-ribosyl)imidazole + hydrogencarbonate + ATP = 5-carboxyamino-1-(5-phospho-D-ribosyl)imidazole + ADP + phosphate + 2 H(+) [RHEA:19317]
Step 2 of 2: 5-(carboxyamino)imidazole ribonucleotide mutase (EC 5.4.99.18). Genes: purE (Thpro_022353, A0A1A6C0M4)
  5-carboxyamino-1-(5-phospho-D-ribosyl)imidazole + H(+) = 5-amino-1-(5-phospho-D-ribosyl)imidazole-4-carboxylate [RHEA:13193]

Sub-pathway: 5-amino-1-(5-phospho-D-ribosyl)imidazole-4-carboxamide from 5-amino-1-(5-phospho-D-ribosyl)imidazole-4-carboxylate
Step 1 of 2: phosphoribosylaminoimidazolesuccinocarboxamide synthase (EC 6.3.2.6). Genes: purC (Thpro_022354, A0A1A6C0M8)
  5-amino-1-(5-phospho-D-ribosyl)imidazole-4-carboxylate + L-aspartate + ATP = (2S)-2-[5-amino-1-(5-phospho-beta-D-ribosyl)imidazole-4-carboxamido]succinate + ADP + phosphate + 2 H(+) [RHEA:22628]
Step 2 of 2: adenylosuccinate lyase (EC 4.3.2.2). Genes: Thpro_020453 (A0A1A6C843)
  N(6)-(1,2-dicarboxyethyl)-AMP = fumarate + AMP [RHEA:16853]
  (2S)-2-[5-amino-1-(5-phospho-beta-D-ribosyl)imidazole-4-carboxamido]succinate = 5-amino-1-(5-phospho-beta-D-ribosyl)imidazole-4-carboxamide + fumarate [RHEA:23920]

Sub-pathway: formate from 10-formyl-5,6,7,8-tetrahydrofolate
Step 1 of 1: formyltetrahydrofolate deformylase (EC 3.5.1.10). Genes: purU (Thpro_022708, A0A1A6C1M3)
  (6R)-10-formyltetrahydrofolate + H2O = (6S)-5,6,7,8-tetrahydrofolate + formate + H(+) [RHEA:19833]

Pathway: IMP biosynthesis via de novo pathway (purine metabolism) in Acidihalobacter prosperus.
